Tyrosine metabolism - Flagellimonas maritima
KEGG pathway spon00350
Organism: Flagellimonas maritima (Prokaryotes > Bacteria > Bacteroidota > Flagellimonas)
Projected from a reference pathway through KEGG orthologs, so not all of it need apply to this organism.
Class: Metabolism > Amino acid metabolism

[Tyrosine degradation, tyrosine => homogentisate (module M00044, partly present)]
(1) L-Tyrosine <=> 3-(4-Hydroxyphenyl)pyruvate. L-Tyrosine + 2-Oxoglutarate <=> 3-(4-Hydroxyphenyl)pyruvate + L-Glutamate (R00734, EC 2.6.1.1, 2.6.1.9). Catalysed by aspartate aminotransferase: aspB (HME9304_02345), HME9304_02410; histidinol-phosphate aminotransferase: hisC (HME9304_02089), HME9304_02860, HME9304_03075, HME9304_03303.
(2) 3-(4-Hydroxyphenyl)pyruvate => Homogentisate. 3-(4-Hydroxyphenyl)pyruvate + Oxygen <=> Homogentisate + CO2 (R02521, EC 1.13.11.27). Catalysed by 4-hydroxyphenylpyruvate dioxygenase: hppD (HME9304_02093).
(3) Homogentisate => 4-Maleylacetoacetate. Homogentisate + Oxygen <=> 4-Maleylacetoacetate (R02519, EC 1.13.11.5). Catalysed by homogentisate 1,2-dioxygenase: hmgA (HME9304_02092).
(4) 4-Maleylacetoacetate => 4-Fumarylacetoacetate. Reaction R03181. No gene is listed for this step.
(5) 4-Fumarylacetoacetate => Acetoacetate + Fumarate. Acetoacetate + Fumarate <=> 4-Fumarylacetoacetate + H2O (R01364, EC 3.7.1.2). Catalysed by fumarylacetoacetase: fahA (HME9304_02091).

[Catecholamine biosynthesis, tyrosine => dopamine => noradrenaline => adrenaline (module M00042, partly present)]
(1) L-Tyrosine => 3,4-Dihydroxy-L-phenylalanine. L-Tyrosine + Oxygen <=> 3,4-Dihydroxy-L-phenylalanine + H2O (R00731, EC 1.14.18.1). Catalysed by tyrosinase: HME9304_02823.
(2) 3,4-Dihydroxy-L-phenylalanine => Dopamine. 3,4-Dihydroxy-L-phenylalanine <=> Dopamine + CO2 (R02080, EC 4.1.1.28). Catalysed by aromatic-L-amino-acid/L-tryptophan decarboxylase: HME9304_02265.
(3) Dopamine => L-Noradrenaline. Reaction R02535. No gene is listed for this step.
(4) L-Noradrenaline => L-Adrenaline. Reaction R02533. No gene is listed for this step.

[Further reactions]
- 5,6-Dihydroxyindole => Indole-5,6-quinone. 2 5,6-Dihydroxyindole + Oxygen <=> 2 Indole-5,6-quinone + 2 H2O (R04884, EC 1.14.18.1). Catalysed by tyrosinase: HME9304_02823.
- L-Tyrosine => Tyramine. L-Tyrosine <=> Tyramine + CO2 (R00736, EC 4.1.1.28). Catalysed by aromatic-L-amino-acid/L-tryptophan decarboxylase: HME9304_02265.
- L-Tyrosine => Dopaquinone. 3,4-Dihydroxy-L-phenylalanine + L-Tyrosine + Oxygen <=> Dopaquinone + 3,4-Dihydroxy-L-phenylalanine + H2O (R02078, EC 1.14.18.1). Catalysed by tyrosinase: HME9304_02823.
- Succinate semialdehyde => Succinate. Succinate semialdehyde + NAD+ + H2O <=> Succinate + NADH + H+ (R00713, EC 1.2.1.16). Catalysed by succinate-semialdehyde dehydrogenase / glutarate-semialdehyde dehydrogenase: gabD (HME9304_02581).
- Succinate semialdehyde => Succinate. Succinate semialdehyde + NADP+ + H2O <=> Succinate + NADPH + H+ (R00714, EC 1.2.1.16, 1.2.1.79). Catalysed by succinate-semialdehyde dehydrogenase / glutarate-semialdehyde dehydrogenase: gabD.
